Cytoskeleton organisation > microtubular network > Kinesin microtubule-based motor protein activities > motor protein (Kinesin-8)
Utricularia gibba, MapMan bin assignment (PLAZA 5.0)

Identifier: 20.1.3.7
Parent bin: Cytoskeleton organisation > microtubular network > Kinesin microtubule-based motor protein activities

Genes assigned to this bin (1):
- unitig_88.g27717
